# Lipopolysaccharide biosynthesis - Camelina sativa (false flax)
KEGG pathway csat00540
Organism: Camelina sativa (false flax) (Eukaryotes > Plants > Eudicots > Mustard family)
Genes are placed on KEGG's reference pathway by orthology. The organism may not use every step.
Class: Metabolism > Glycan biosynthesis and metabolism

Lipopolysaccharide (LPS) is the major component of the outer membrane of Gram-negative bacteria consisting of three domains: a hydrophobic anchor called lipid A, a non-repeating core oligosaccharide (OS) and a repetitive glycan polymer called O-antigen or O-polysaccharide (O-PS). The enzymes for the biosynthesis of lipid A are well conserved among Gram-negative bacterial species. The core OS connecting lipid A with O-antigen is divided into inner and outer parts. Five core types, K-12 and R1-R4, are identified in Escherichia coli, with the common inner part composed of Kdo (ketodeoxyoctulosonic acid) and Hep (heptose) residues and the outer part made of various sugar residues. O-antigen is the most variable part used for serotyping of pathogenic Escherichia coli, where about 170 types are known. All three domains are involved in toxicity, pathogenicity, antimicrobial resistance and other activities.

KDO2-lipid A biosynthesis, Raetz pathway, LpxL-LpxM type (module M00060, partly present)
1) UDP-N-acetyl-alpha-D-glucosamine => UDP-3-O-(3-hydroxytetradecanoyl)-N-acetylglucosamine. (3R)-3-Hydroxytetradecanoyl-[acyl-carrier protein] + UDP-N-acetyl-alpha-D-glucosamine <=> Acyl-carrier protein + UDP-3-O-(3-hydroxytetradecanoyl)-N-acetylglucosamine (R04567, EC 2.3.1.129). Catalysed by UDP-N-acetylglucosamine acyltransferase: 104730378.
2) UDP-3-O-(3-hydroxytetradecanoyl)-N-acetylglucosamine => UDP-3-O-(3-hydroxytetradecanoyl)-D-glucosamine. Reaction R04587. No gene is listed for this step.
3) UDP-3-O-(3-hydroxytetradecanoyl)-D-glucosamine => UDP-2,3-bis(3-hydroxytetradecanoyl)glucosamine. UDP-3-O-(3-hydroxytetradecanoyl)-D-glucosamine + (3R)-3-Hydroxytetradecanoyl-[acyl-carrier protein] <=> UDP-2,3-bis(3-hydroxytetradecanoyl)glucosamine + Acyl-carrier protein (R04550, EC 2.3.1.191). Catalysed by UDP-3-O-[3-hydroxymyristoyl] glucosamine N-acyltransferase: 104718207, 104722938, 104731422.
4) UDP-2,3-bis(3-hydroxytetradecanoyl)glucosamine => Lipid X. Reaction R04549. No gene is listed for this step.
5) UDP-2,3-bis(3-hydroxytetradecanoyl)glucosamine + Lipid X => Lipid A disaccharide. UDP-2,3-bis(3-hydroxytetradecanoyl)glucosamine + Lipid X <=> UDP + Lipid A disaccharide (R04606, EC 2.4.1.182). Catalysed by lipid-A-disaccharide synthase: 104747133, 104766495, 104790553.
6) Lipid A disaccharide => 2,3,2'3'-Tetrakis(3-hydroxytetradecanoyl)-D-glucosaminyl-1,6-beta-D-glucosamine 1,4'-bisphosphate. ATP + Lipid A disaccharide <=> ADP + 2,3,2'3'-Tetrakis(3-hydroxytetradecanoyl)-D-glucosaminyl-1,6-beta-D-glucosamine 1,4'-bisphosphate (R04657, EC 2.7.1.130). Catalysed by tetraacyldisaccharide 4'-kinase: 104746457, 104765933, 104785458.
7) 2,3,2'3'-Tetrakis(3-hydroxytetradecanoyl)-D-glucosaminyl-1,6-beta-D-glucosamine 1,4'-bisphosphate => 3-Deoxy-D-manno-octulosonyl-lipid IV(A). 2,3,2'3'-Tetrakis(3-hydroxytetradecanoyl)-D-glucosaminyl-1,6-beta-D-glucosamine 1,4'-bisphosphate + CMP-3-deoxy-D-manno-octulosonate <=> 3-Deoxy-D-manno-octulosonyl-lipid IV(A) + CMP (R04658, EC 2.4.99.12). Catalysed by 3-deoxy-D-manno-octulosonic-acid transferase: 104734400.
8) 3-Deoxy-D-manno-octulosonyl-lipid IV(A) => KDO2-lipid IVA. 3-Deoxy-D-manno-octulosonyl-lipid IV(A) + CMP-3-deoxy-D-manno-octulosonate <=> KDO2-lipid IVA + CMP (R05074, EC 2.4.99.13). Catalysed by 3-deoxy-D-manno-octulosonic-acid transferase: 104734400.
9) KDO2-lipid IVA => Lauroyl-KDO2-lipid IV(A). Reaction R05146. No gene is listed for this step.
10) Lauroyl-KDO2-lipid IV(A) => KDO2-lipid A. Reaction R05075. No gene is listed for this step.

Further reactions
* 3-Deoxy-D-manno-octulosonyl-lipid IV(A) + CMP-3-deoxy-D-manno-octulosonate <=> Di[3-deoxy-D-manno-octulosonyl]-lipid IV(A) + CMP (R06285, EC 2.4.99.13). Catalysed by 3-deoxy-D-manno-octulosonic-acid transferase: 104734400.
